Pathway: Glycine, serine and threonine metabolism - Pseudodesulfovibrio profundus
KEGG pathway pprf00260
Organism: Pseudodesulfovibrio profundus (Prokaryotes > Bacteria > Thermodesulfobacteriota > Pseudodesulfovibrio)
Derived from the reference map by orthology, which does not show that the pathway is active here.
Class: Metabolism > Amino acid metabolism

Serine is derived from 3-phospho-D-glycerate, an intermediate of glycolysis, and glycine is derived from serine. Threonine is an essential amino acid, which animals cannot synthesize. In bacteria and plants, threonine is derived from aspartate.

## Betaine biosynthesis, choline => betaine (module M00555, complete in this genome)
1) Choline => Betaine aldehyde. Choline + Acceptor <=> Betaine aldehyde + Reduced acceptor (R01025, EC 1.1.99.1). Catalysed by choline dehydrogenase: betA (DPRO_1091).
2) Betaine aldehyde => Betaine. Betaine aldehyde + NAD+ + H2O <=> Betaine + NADH + 2 H+ (R02565, EC 1.2.1.8). Catalysed by betaine-aldehyde dehydrogenase: betB (DPRO_1092). Alternatively: Betaine aldehyde + NADP+ + H2O <=> Betaine + NADPH + 2 H+ (R02566, EC 1.2.1.8). Catalysed by betaine-aldehyde dehydrogenase: betB.

## Glycine cleavage system (module M00621, complete in this genome)
1) Glycine + Lipoylprotein <=> [Protein]-S8-aminomethyldihydrolipoyllysine + CO2 (R03425, EC 1.4.4.2). Catalysed by glycine cleavage system P protein (glycine dehydrogenase) subunit 1: gcvPA (DPRO_0763); glycine cleavage system P protein (glycine dehydrogenase) subunit 2: gcvPB (DPRO_0764).
2) [Protein]-S8-aminomethyldihydrolipoyllysine + Tetrahydrofolate <=> Dihydrolipoylprotein + 5,10-Methylenetetrahydrofolate + Ammonia (R04125, EC 2.1.2.10). Catalysed by glycine cleavage system T protein (aminomethyltransferase): gcvT (DPRO_0439).
3) Dihydrolipoylprotein => Lipoylprotein. Dihydrolipoylprotein + NAD+ <=> Lipoylprotein + NADH + H+ (R03815, EC 1.8.1.4). Catalysed by dihydrolipoyl dehydrogenase: DPRO_0765.
4) From the substrate of step 2: Glycine + Tetrahydrofolate => Ammonia + 5,10-Methylenetetrahydrofolate. Glycine + Tetrahydrofolate + NAD+ <=> 5,10-Methylenetetrahydrofolate + Ammonia + CO2 + NADH + H+ (R01221, EC 1.4.1.27). Catalysed by glycine cleavage system P protein (glycine dehydrogenase) subunit 1: gcvPA; glycine cleavage system P protein (glycine dehydrogenase) subunit 2: gcvPB; dihydrolipoyl dehydrogenase: DPRO_0765; glycine cleavage system T protein (aminomethyltransferase): gcvT; glycine cleavage system H protein: gcvH (DPRO_0762).

## Threonine biosynthesis, aspartate => homoserine => threonine (module M00018, partly present)
1) L-Aspartate => 4-Phospho-L-aspartate. ATP + L-Aspartate <=> ADP + 4-Phospho-L-aspartate (R00480, EC 2.7.2.4). Catalysed by aspartate kinase: DPRO_0841.
2) 4-Phospho-L-aspartate => L-Aspartate 4-semialdehyde. L-Aspartate 4-semialdehyde + Orthophosphate + NADP+ <=> 4-Phospho-L-aspartate + NADPH + H+ (R02291, EC 1.2.1.11). Catalysed by aspartate-semialdehyde dehydrogenase: asd (DPRO_0158).
3) L-Aspartate 4-semialdehyde <=> L-Homoserine. L-Homoserine + NAD+ <=> L-Aspartate 4-semialdehyde + NADH + H+ (R01773, EC 1.1.1.3). Catalysed by homoserine dehydrogenase: DPRO_0283. Alternatively: L-Homoserine + NADP+ <=> L-Aspartate 4-semialdehyde + NADPH + H+ (R01775, EC 1.1.1.3). Catalysed by homoserine dehydrogenase: DPRO_0283.
4) L-Homoserine => O-Phospho-L-homoserine. Reaction R01771. No gene is listed for this step.
5) O-Phospho-L-homoserine => L-Threonine. O-Phospho-L-homoserine + H2O <=> L-Threonine + Orthophosphate (R01466, EC 4.2.3.1). Catalysed by threonine synthase: DPRO_1226.

## Further reactions
  Glycine <=> L-Serine. 5,10-Methylenetetrahydrofolate + Glycine + H2O <=> Tetrahydrofolate + L-Serine (R00945, EC 2.1.2.1). Catalysed by glycine hydroxymethyltransferase: glyA (DPRO_2687).
  L-Serine => Pyruvate. L-Serine <=> Pyruvate + Ammonia (R00220, EC 4.3.1.17). Catalysed by L-serine dehydratase: DPRO_1008.
  O-Phospho-L-serine => L-Serine. O-Phospho-L-serine + H2O <=> L-Serine + Orthophosphate (R00582, EC 3.1.3.3). Catalysed by phosphoserine phosphatase: DPRO_2243.
  L-Threonine <=> Glycine. L-Threonine <=> Glycine + Acetaldehyde (R00751, EC 4.1.2.48). Catalysed by threonine aldolase: DPRO_2925.
  Glycine <=> L-Allothreonine. L-Allothreonine <=> Glycine + Acetaldehyde (R06171, EC 4.1.2.48). Catalysed by threonine aldolase: DPRO_2925.
  L-Allothreonine => L-2-Amino-3-oxobutanoic acid. L-Allothreonine + NADP+ <=> L-2-Amino-3-oxobutanoic acid + NADPH + H+ (R10851, EC 1.1.1.381). Catalysed by 3-hydroxy acid dehydrogenase / malonic semialdehyde reductase: ydfG (DPRO_1614).
  L-Serine => Phosphatidylserine. CDP-diacylglycerol + L-Serine <=> CMP + Phosphatidylserine (R01800, EC 2.7.8.8). Catalysed by CDP-diacylglycerol---serine O-phosphatidyltransferase: pssA (DPRO_0147).
  L-Serine => L-Tryptophan. L-Serine + Indoleglycerol phosphate <=> L-Tryptophan + D-Glyceraldehyde 3-phosphate + H2O (R02722, EC 4.2.1.20). Catalysed by tryptophan synthase alpha chain: trpA (DPRO_2838); tryptophan synthase beta chain: trpB (DPRO_2839); tryptophan synthase beta chain: trpB (DPRO_2881).
  D-Glycerate => 2-Phospho-D-glycerate. D-Glycerate + ATP <=> 2-Phospho-D-glycerate + ADP (R08572, EC 2.7.1.165). Catalysed by glycerate 2-kinase: gck (DPRO_1824).
  2-Phospho-D-glycerate <=> 3-Phospho-D-glycerate (R01518, EC 5.4.2.11, 5.4.2.12). Catalysed by 2,3-bisphosphoglycerate-dependent phosphoglycerate mutase: gpmA (DPRO_0137); 2,3-bisphosphoglycerate-independent phosphoglycerate mutase: gpmI (DPRO_0891); 2,3-bisphosphoglycerate-dependent phosphoglycerate mutase: DPRO_1804; 2,3-bisphosphoglycerate-independent phosphoglycerate mutase: apgM (DPRO_0282), apgM (DPRO_3892).

## Compounds on the reference map, across all species
CO2; Ammonia; Pyruvate; Glycine; Glyoxylate; L-Aspartate; L-Serine; L-Tryptophan; L-Cysteine; Tetrahydrofolate; 2-Oxobutanoate; Choline; 5,10-Methylenetetrahydrofolate; Hydroxypyruvate; L-Threonine; 3-Phospho-D-glycerate; Sarcosine; D-Glycerate; L-Homoserine; Creatine; 5-Aminolevulinate; L-Aspartate 4-semialdehyde; Methylglyoxal; Betaine aldehyde; Guanidinoacetate; 2-Phospho-D-glycerate; Betaine; D-Serine; 1,3-Diaminopropane; O-Phospho-L-serine; N,N-Dimethylglycine; O-Phospho-L-homoserine; [Protein]-S8-aminomethyldihydrolipoyllysine; Aminoacetone; Lipoylprotein; L-Cystathionine; Phosphatidylserine; Dihydrolipoylprotein; 4-Phospho-L-aspartate; (R)-1-Aminopropan-2-ol; 3-Phosphonooxypyruvate; L-2,4-Diaminobutanoate; L-2-Amino-3-oxobutanoic acid; L-Allothreonine; Ectoine; N(gamma)-Acetyldiaminobutyrate; 5-Hydroxyectoine; N(alpha)-Acetyl-L-2,4-diaminobutyrate; (2S,3S)-2-Acetamido-3-hydroxy-4-aminobutyrate; 4-Amino-L-allothreonine

## Modules complete in this genome
  Betaine biosynthesis, choline => betaine (M00555)
  Glycine cleavage system (M00621)

## Related pathways
  Glycolysis / Gluconeogenesis; Citrate cycle (TCA cycle); Purine metabolism; Alanine, aspartate and glutamate metabolism; Cysteine and methionine metabolism; Valine, leucine and isoleucine biosynthesis; Lysine biosynthesis; Arginine and proline metabolism; Cyanoamino acid metabolism; D-Amino acid metabolism; Glycerophospholipid metabolism; Pyruvate metabolism; Glyoxylate and dicarboxylate metabolism; Propanoate metabolism; Methane metabolism; Porphyrin metabolism; Sulfur metabolism
